Vitamin B2 metabolism in Neisseria shayeganii 871
Subsystem of AGORA2 Neisseria shayeganii 871, a genome-scale metabolic model of Neisseria shayeganii 871, version 2.01. It holds 9 reactions and 8 genes.
Reactions are grouped by the subsystem they have in other AGORA2 strains.

- D-ribulose 5-phosphate(2-) → 3,4-dihydroxy-2-butanone 4-phosphate + Formate + H+ in the cytoplasm. 3,4-Dihydroxy-2-butanone-4-phosphate synthase (EC 4.1.99.12), encoded by (HMPREF9371_RS03700 or HMPREF9371_RS01295) and HMPREF9371_RS01295. MetaNetX MNXR26412.
- 4-(1-D-Ribitylamino)-5-aminouracil + 3,4-dihydroxy-2-butanone 4-phosphate → 6,7-Dimethyl-8-(1-D-ribityl)lumazine + 2 H2O + phosphate in the cytoplasm. riboflavin synthase (EC 2.5.1.9), encoded by HMPREF9371_RS03575. MetaNetX MNXR82301.
- 2 6,7-Dimethyl-8-(1-D-ribityl)lumazine → 4-(1-D-Ribitylamino)-5-aminouracil + Riboflavin in the cytoplasm. riboflavin synthase (EC 2.5.1.9), encoded by HMPREF9371_RS07800. MetaNetX MNXR84099.
- ATP + Riboflavin → ADP + FMN + H+ in the cytoplasm. Riboflavin Kinase (EC 2.7.1.26), encoded by HMPREF9371_RS05505 and HMPREF9371_RS05505. KEGG R00549; MetaNetX MNXR103429.
- ATP + FMN + H+ → FAD + Diphosphate in the cytoplasm. FMN Adenylyltransferase (EC 2.7.7.2), encoded by HMPREF9371_RS05505 and HMPREF9371_RS05505. Rhea 17240; KEGG R00161; MetaNetX MNXR95501.
- GTP + 3 H2O → 2,5-Diamino-6-hydroxy-4-(5-phosphoribosylamino)-pyrimidine + Formate + 2 H+ + Diphosphate in the cytoplasm. GTP cyclohydrolase II (EC 3.5.4.25), encoded by HMPREF9371_RS01295 or HMPREF9371_RS03700. MetaNetX MNXR2835.
- 2,5-Diamino-6-hydroxy-4-(5-phosphoribosylamino)-pyrimidine + H2O + H+ → 5-Amino-6-(5-phosphoribosylamino)uracil + Ammonium in the cytoplasm. diaminohydroxyphosphoribosylaminopyrimidine deaminase (EC 3.5.4.26), encoded by HMPREF9371_RS06860 and HMPREF9371_RS06860. MetaNetX MNXR82287.
- 5-Amino-6-(5-phosphoribosylamino)uracil + H+ + NADPH → 5-Amino-6-(5-phosphoribitylamino)uracil + NADP+ in the cytoplasm. 5-amino-6-(5-phosphoribosylamino)uracil reductase (EC 1.1.1.193), encoded by HMPREF9371_RS06860. MetaNetX MNXR745.
- ATP + GTP → AMP + Guanosine 3-diphosphate 5-triphosphate + H+ in the cytoplasm. GTP diphosphokinase (EC 2.7.6.5), encoded by HMPREF9371_RS05810 or HMPREF9371_RS01515. MetaNetX MNXR69192.

Genes: HMPREF9371_RS06860, HMPREF9371_RS03700, HMPREF9371_RS01295, HMPREF9371_RS05505, HMPREF9371_RS05810, HMPREF9371_RS01515, HMPREF9371_RS03575, HMPREF9371_RS07800